Organism: Bradyrhizobium pachyrhizi. Proteins placed by automatic annotation (unreviewed entries).

Sub-pathway: S-adenosyl-L-methionine from L-methionine
Step 1 of 1: methionine adenosyltransferase (EC 2.5.1.6). Genes: metK (GPL21_10700, A0A844SEC0)
  L-methionine + ATP + H2O = S-adenosyl-L-methionine + phosphate + diphosphate [RHEA:21080]

Pathway: S-adenosyl-L-methionine biosynthesis (amino-acid biosynthesis) in Bradyrhizobium pachyrhizi.
